One subsystem of EMBL GEMs Parageobacillus thermoglucosidasius DSM 2542, a genome-scale metabolic model of Parageobacillus thermoglucosidasius DSM 2542: 33 reactions and 12 genes.
The model file names no subsystems; reactions are grouped by the subsystem or pathway that their identifiers have in BiGG, VMH, KEGG or MetaCyc, so a group may be only a fragment of its pathway.

1. Chloride transport out via proton antiport (2:1) (periplasm)
   H+ [cytosol] + 2 Chloride [periplasm] -> 2 Chloride [cytosol] + H+ [periplasm]

2. Cuprous Oxidase (Cu+1), EC 1.16.3
   4 Cu+ + 4 H+ + O2 -> 4 Cu2+ + 2 H2O  (periplasm)
   Genes: BCV53_RS12865

3. Copper transport in via permease (no H+)
   Cu2+ [periplasm] -> Cu2+ [cytosol]
   Genes: BCV53_RS07955

4. Copper (Cu+2) ABC transporter (periplasm), EC 3.6.3.4
   ATP [cytosol] + Cu2+ [cytosol] + H2O [cytosol] -> ADP [cytosol] + H+ [cytosol] + Phosphate [cytosol] + Cu2+ [periplasm]
   Genes: BCV53_RS13785

5. FMNH2-dependent monooxygenase, EC 1.14.14.5
   Reduced FMN + Isethionic acid + O2 -> FMN + Glycolaldehyde + H+ + H2O + Sulfite  (cytosol)
   Genes: ssuD or BCV53_RS01685

6. FMNH2-dependent monooxygenase (methanesulfonate), EC 1.14.14.5
   Reduced FMN + Methanesulfonate + O2 -> Formaldehyde + FMN + H+ + H2O + Sulfite  (cytosol)
   Genes: ssuD or BCV53_RS01685

7. FMNH2-dependent monooxygenase (ethanesulfonate)
   Ethanesulfonate + Reduced FMN + O2 -> Acetaldehyde + FMN + H+ + H2O + Sulfite  (cytosol)
   Genes: ssuD or BCV53_RS01685

8. FMNH2-dependent monooxygenase (butanesulfonate), EC 1.14.14.5
   Butanesulfonate + Reduced FMN + O2 -> Butanal + FMN + H+ + H2O + Sulfite  (cytosol)
   Genes: ssuD or BCV53_RS01685

9. FMNH2-dependent monooxygenase (sulfoacetate)
   Reduced FMN + O2 + Sulfoacetate -> FMN + Glyoxylate + H+ + H2O + Sulfite  (cytosol)
   Genes: ssuD or BCV53_RS01685

10. Iron (II) transport via ABC system (periplasm)
   ATP [cytosol] + H2O [cytosol] + Fe2+ [periplasm] -> ADP [cytosol] + Fe2+ [cytosol] + H+ [cytosol] + Phosphate [cytosol]
   Genes: hflX or BCV53_RS01655

11. Iron (+2) transport in via permease (no H+)
   Fe2+ [periplasm] -> Fe2+ [cytosol]
   Genes: BCV53_RS07955

12. Enterochelin transport (secretion periplasm)
   Enterochelin [periplasm] + H+ [periplasm] -> H+ [cytosol] + Enterochelin [extracellular space]

13. Ferroxidase, EC 1.16.3.1
   4 Fe2+ + 4 H+ + O2 -> 4 Fe3+ + 2 H2O  (periplasm)
   Genes: BCV53_RS12865

14. Mercury (Hg+2) ABC transporter (periplasm)
   ATP [cytosol] + H2O [cytosol] + Hg2+ [cytosol] -> ADP [cytosol] + H+ [cytosol] + Phosphate [cytosol] + Hg2+ [periplasm]
   Genes: BCV53_RS13785

15. Magnesium (Mg+2) ABC transporter (ubtake, periplasm), EC 3.6.3.2
   ATP [cytosol] + H2O [cytosol] + Magnesium [periplasm] -> ADP [cytosol] + H+ [cytosol] + Magnesium [cytosol] + Phosphate [cytosol]
   Genes: BCV53_RS19050

16. Ammonia reversible transport (periplasm)
   Ammonium [periplasm] <-> Ammonium [cytosol]
   Genes: none (spontaneous)

17. NO transport (diffusion)
   Nitric oxide [periplasm] <-> Nitric oxide [cytosol]
   Genes: none (spontaneous)

18. O2 transport via diffusion (periplasm)
   O2 [periplasm] <-> O2 [cytosol]
   Genes: none (spontaneous)

19. Sulfate transport in via proton symport (periplasm to cytoplasm)
   H+ [periplasm] + Sulfate [periplasm] -> H+ [cytosol] + Sulfate [cytosol]

20. Cadmium (Cd+2) ABC transporter (periplasm), EC 3.6.3.46
   ATP [cytosol] + Cadmium [cytosol] + H2O [cytosol] -> ADP [cytosol] + H+ [cytosol] + Phosphate [cytosol] + Cadmium [periplasm]
   Genes: BCV53_RS13785

21. Cadmium (+2) transport in via permease (no H+)
   Cadmium [periplasm] -> Cadmium [cytosol]
   Genes: BCV53_RS07955

22. Cadmium (Cd+2) transport out via proton antiport (periplasm)
   Cadmium [cytosol] + H+ [periplasm] -> H+ [cytosol] + Cadmium [periplasm]
   Genes: BCV53_RS18795

23. Cobalt (Co+2) ABC transporter (periplasm)
   ATP [cytosol] + Co2+ [cytosol] + H2O [cytosol] -> ADP [cytosol] + H+ [cytosol] + Phosphate [cytosol] + Co2+ [periplasm]
   Genes: BCV53_RS13785

24. Cobalt transport in via permease (no H+)
   Co2+ [periplasm] -> Co2+ [cytosol]
   Genes: BCV53_RS07955

25. Cobalt (Co+2) transport out via proton antiport (periplasm)
   Co2+ [cytosol] + H+ [periplasm] -> H+ [cytosol] + Co2+ [periplasm]
   Genes: BCV53_RS18795

26. Manganese (Mn+2) transport out via proton antiport (periplasm)
   Mn2+ [cytosol] + H+ [periplasm] -> H+ [cytosol] + Mn2+ [periplasm]
   Genes: BCV53_RS18795

27. Manganese transport in via permease (no H+)
   Mn2+ [periplasm] -> Mn2+ [cytosol]
   Genes: BCV53_RS07955

28. Nickle (Ni+2) ABC transporter (periplasm), EC 3.6.3.24
   ATP [cytosol] + H2O [cytosol] + Nickel [cytosol] -> ADP [cytosol] + H+ [cytosol] + Phosphate [cytosol] + Nickel [periplasm]
   Genes: BCV53_RS13785

29. Nickel transport via ABC system (uptake, periplasm), EC 3.6.3.24
   ATP [cytosol] + H2O [cytosol] + Nickel [periplasm] -> ADP [cytosol] + H+ [cytosol] + Nickel [cytosol] + Phosphate [cytosol]
   Genes: BCV53_RS11200 and cbiQ and BCV53_RS11190

30. Nickle (Ni+2) transport out via proton antiport (periplasm)
   Nickel [cytosol] + H+ [periplasm] -> H+ [cytosol] + Nickel [periplasm]
   Genes: BCV53_RS18795

31. Zinc (Zn+2) ABC transporter, efflux (periplasm), EC 3.6.3.5
   ATP [cytosol] + H2O [cytosol] + Zinc [cytosol] -> ADP [cytosol] + H+ [cytosol] + Phosphate [cytosol] + Zinc [periplasm]
   Genes: BCV53_RS13785

32. Zinc transport in via permease (no H+)
   Zinc [periplasm] -> Zinc [cytosol]
   Genes: BCV53_RS07955

33. Zinc (Zn+2) transport out via proton antiport (periplasm)
   Zinc [cytosol] + H+ [periplasm] -> H+ [cytosol] + Zinc [periplasm]
   Genes: BCV53_RS18795

Genes: BCV53_RS13785, BCV53_RS18795, BCV53_RS07955, BCV53_RS12865, ssuD, BCV53_RS01685, hflX, BCV53_RS01655, BCV53_RS19050, BCV53_RS11200, cbiQ, BCV53_RS11190

Subsystem: Inorganic Ion Transport and Metabolism